Organism: Vanilla planifolia
Source: MapMan bin assignment (PLAZA 5.0)

Genes assigned to this bin (1):
- HPP92_009689

MapMan bin: Vesicle trafficking > post-Golgi trafficking > vesicle tethering > RAB5-RAB7-dependent pathway > MON1-CCZ1 RAB7 nucleotide exchange factor complex > component CCZ1
Identifier: 22.3.4.5.5.2
Parent bin: Vesicle trafficking > post-Golgi trafficking > vesicle tethering > RAB5-RAB7-dependent pathway > MON1-CCZ1 RAB7 nucleotide exchange factor complex
